One subsystem of 53378.3 (emmamglass/ProbioticsAndWomensHealth), a genome-scale metabolic model of Mycobacterium paraffinicum: 36 reactions.
The model file names no subsystems; reactions are grouped by the subsystem or pathway that their identifiers have in BiGG, VMH, KEGG or MetaCyc, so a group may be only a fragment of its pathway.

1. Nonpolar-Amino-Acid-Transporting Atpase, EC 3.6.3.22
   L-Valine [extracellular] + H2O [extracellular] + ATP [cytosol] → ADP [cytosol] + Phosphate [cytosol] + H+ [cytosol] + L-Valine [cytosol]

2. Mg2+-Importing Atpase, EC 3.6.3.2, 7.2.2.m
   Mg [extracellular] + H2O [extracellular] + ATP [cytosol] → ADP [cytosol] + Phosphate [cytosol] + H+ [cytosol] + Mg [cytosol]

3. calcium efflux  via ABC system, EC 3.6.3.-, 3.6.3.8, 7.2.2.h
   Ca2+ [extracellular] + H2O [extracellular] + ATP [cytosol] ⇌ Ca2+ [cytosol] + ADP [cytosol] + Phosphate [cytosol] + H+ [cytosol]

4. Nonpolar-Amino-Acid-Transporting Atpase, EC 3.6.3.22
   L-Tryptophan [extracellular] + H2O [extracellular] + ATP [cytosol] → ADP [cytosol] + Phosphate [cytosol] + L-Tryptophan [cytosol] + H+ [cytosol]

5. Mannose-6-phosphate transport via phosphate antiport
   2 Phosphate [extracellular] + D-mannose-6-phosphate [extracellular] ⇌ 2 Phosphate [cytosol] + D-mannose-6-phosphate [cytosol]

6. MAN6P transport in/out via proton symport
   D-mannose-6-phosphate [extracellular] + H+ [extracellular] ⇌ H+ [cytosol] + D-mannose-6-phosphate [cytosol]

7. TRANS-RXN0-240.cp
   BIOT [extracellular] ⇌ BIOT [cytosol]

8. Cotransport of L-leucine and H+
   2 H+ [extracellular] + 2 L-Leucine [extracellular] ⇌ 2 H+ [cytosol] + 2 L-Leucine [cytosol]

9. L-tyrosine transport via diffusion (extracellular to periplasm)
   L-Tyrosine [extracellular] ⇌ L-Tyrosine [cytosol]

10. Nonpolar-Amino-Acid-Transporting Atpase, EC 3.6.3.22
   L-Proline [extracellular] + H2O [extracellular] + ATP [cytosol] → ADP [cytosol] + Phosphate [cytosol] + H+ [cytosol] + L-Proline [cytosol]

11. Cotransport of L-histidine and H+
   2 L-Histidine [extracellular] + 2 H+ [extracellular] ⇌ 2 H+ [cytosol] + 2 L-Histidine [cytosol]

12. Riboflavin permease
   Riboflavin [extracellular] ⇌ Riboflavin [cytosol]

13. Cotransport of L-phenylalanine and H+
   2 L-Phenylalanine [extracellular] + 2 H+ [extracellular] ⇌ 2 L-Phenylalanine [cytosol] + 2 H+ [cytosol]

14. Vitamin B6 Transport (Plasma Membrane)
   Pyridoxol [extracellular] ⇌ Pyridoxol [cytosol]

15. Nicotinamide Transport
   Nicotinamide [extracellular] ⇌ Nicotinamide [cytosol]

16. Cotransport of L-methionine and H+
   2 L-Methionine [extracellular] + 2 H+ [extracellular] ⇌ 2 L-Methionine [cytosol] + 2 H+ [cytosol]

17. sulfate transport via sodium symport
   Sulfate [extracellular] + 2 Na+ [extracellular] ⇌ Sulfate [cytosol] + 2 Na+ [cytosol]

18. Folate Transport (Plasma Membrane)
   Folate [extracellular] ⇌ Folate [cytosol]

19. Light_rxn_1
   2 NADPH [cytosol] + O2 [cytosol] + 14 H+ [cytosol] → 2 H2O [extracellular] + 2 NADP [cytosol] + 12 H+ [extracellular]

20. Chloride/Proton Antiport
   2 Cl- [extracellular] + H+ [extracellular] ⇌ H+ [cytosol] + 2 Cl- [cytosol]

21. JM_Cre_733
   Oxaloacetate [extracellular] + Citrate [extracellular] + H+ [extracellular] ⇌ Oxaloacetate [cytosol] + H+ [cytosol] + Citrate [cytosol]

22. Trans-Rxnavi-26458.Ce.Brachyexp.Deoxycytidine_Deoxycytidine
   Deoxycytidine [extracellular] ⇌ Deoxycytidine [cytosol]

23. Abc-Type Manganese Permease Complex, EC 3.6.3.35, 3.A.1.15.-, 7.2.2.c
   Mn2+ [extracellular] + H2O [extracellular] + ATP [cytosol] ⇌ Mn2+ [cytosol] + ADP [cytosol] + Phosphate [cytosol] + H+ [cytosol]

24. Rxnbwi-115367.Ce
   Co2+ [extracellular] + H2O [extracellular] + ATP [cytosol] ⇌ ADP [cytosol] + Phosphate [cytosol] + H+ [cytosol] + Co2+ [cytosol]

25. Thiamine transport via diffusion (extracellular to periplasm)
   Thiamin [extracellular] ⇌ Thiamin [cytosol]

26. adenosine transport via diffusion (extracellular to periplasm)
   Adenosine [extracellular] ⇌ Adenosine [cytosol]

27. Cotransport of L-cysteine and H+
   2 H+ [extracellular] + 2 L-Cysteine [extracellular] ⇌ 2 H+ [cytosol] + 2 L-Cysteine [cytosol]

28. Trans-Rxnbwi-115637.Ce.Maizeexp.Asn_Asn
   H+ [extracellular] + L-Asparagine [extracellular] ⇌ H+ [cytosol] + L-Asparagine [cytosol]

29. Cotransport of L-serine and H+
   2 L-Serine [extracellular] + 2 H+ [extracellular] ⇌ 2 L-Serine [cytosol] + 2 H+ [cytosol]

30. sodium independent glutamine/arginine exchange
   L-Arginine [extracellular] + L-Glutamine [extracellular] ⇌ L-Arginine [cytosol] + L-Glutamine [cytosol]

31. Cotransport of L-alanine and H+
   2 L-Alanine [extracellular] + 2 H+ [extracellular] ⇌ 2 L-Alanine [cytosol] + 2 H+ [cytosol]

32. Cotransport of L-glycine and H+
   2 Glycine [extracellular] + 2 H+ [extracellular] ⇌ 2 Glycine [cytosol] + 2 H+ [cytosol]

33. L-Isoleucine Transport In Via Sodium Symport
   L-Isoleucine [extracellular] + Na+ [extracellular] ⇌ L-Isoleucine [cytosol] + Na+ [cytosol]

34. aspartate-glutamate peroxisomal shuttle
   L-Glutamate [extracellular] + L-Aspartate [extracellular] ⇌ L-Glutamate [cytosol] + L-Aspartate [cytosol]

35. L-lysine transport via diffusion (extracellular to periplasm)
   L-Lysine [extracellular] ⇌ L-Lysine [cytosol]

36. L-threonine transport via diffusion (extracellular to periplasm)
   L-Threonine [extracellular] ⇌ L-Threonine [cytosol]

Subsystem: Transport